Kievitone biosynthesis

Organism: Brassica napus
Source: Plant Reactome R-BNA-1119569

Inferred computationally, by protein orthology, from the curated rice pathway; names of forms and residue numbers follow that pathway's proteins.

Part of: Secondary metabolism

Steps:

(1) 2'-hydroxygenistein+dimethylallyl-PP->2,3-dehydrokievitone+diphosphate
Reaction: 2'-hydroxygenistein + DMAPP -> 2,3-dehydrokievitone + PPi
Takes place in: cytosol
Catalysed by: Homologues of polyprenyl synthetase (LOC_OS01G50760.1) [plastid stroma], dimethylallyltranstransferase activity (EC 2.5.1.1)
Where:
  DMAPP = prenyl diphosphate
  Homologues of polyprenyl synthetase (LOC_OS01G50760.1) = any of LOC106381942, LOC106406977, LOC106454354, GSBRNA2T00001929001

Genes (4): GSBRNA2T00001929001, LOC106381942, LOC106406977, LOC106454354